A KEGG organism pathway
Organism: Hyaena hyaena (striped hyena) (Eukaryotes > Animals > Mammals > Carnivora)
Derived from the reference map by orthology, which does not show that the pathway is active here.

[Interactions and regulation (reference wiring, genes placed by orthology)]
- TLR3 activates TICAM1.
- TICAM1 activates TRAF3.
- TRAF3 activates the complex of TBK1 + IKBKE.
- The complex of TBK1 + IKBKE activates IRF7 and IRF3 by phosphorylation.
- IRF7 indirectly activates IRF7 and the complex of IRF7 + IRF3.
- IRF7 induces expression of 120223241 [IFNA]/120223242 [IFNA]/120239878 [IFNA].
- The complex of IRF7 + IRF3 activates EP300/CREBBP.
- EP300/CREBBP induces expression of IFNB1.
- IRF3 indirectly activates IRF3.
- IRF3 activates EP300/CREBBP.
- IFNB1 group (IFNB1, 120223241 [IFNA], 120223242 [IFNA], 120239878 [IFNA]) activates IFNAR1/IFNAR2.
- IFNAR1/IFNAR2 activates JAK1 and TYK2.
- JAK1 activates the complex of STAT2 + STAT1.
- The complex of STAT2 + STAT1 binds IRF9.
- IRF9 induces expression of IRF7 and EIF2AK2.
- TYK2 activates the complex of STAT2 + STAT1.
- FAS activates FADD.
- FADD activates CASP8.
- CASP8 activates BID.
- BID activates BAX and BAK1.
- BAK1 indirectly activates 120221184 [CYC] group (120221184 [CYC], 120221556 [CYC], 120224242 [CYC], 120230330 [CYC], 120231297 [CYC], 120232774 [CYC], 120233433 [CYC], 120236951 [CYC], 120247050 [CYC]).
- 120221184 [CYC] group indirectly activates BAX.
- 120221184 [CYC] group activates CASP9.
- CASP9 activates CASP3.
- MAPK14 group (MAPK14, MAPK13, MAPK12, MAPK11) binds MAP2K6 and MAPKAPK2.
- MAPKAPK2 inhibits ZFP36 by phosphorylation.
- ZFP36 indirectly activates IL6 and CSF2.
- MAP2K6 binds MAPKAPK2.
- MAPK14 group activates MAPKAPK2 by phosphorylation.
- TNFRSF1A activates TRADD.
- TRADD activates TRAF2.
- TRAF2 activates CHUK/IKBKB/IKBKG.
- CHUK/IKBKB/IKBKG phosphorylates NFKBIA.
- NFKB1/RELA dissociates from NFKBIA.
- The complex of ATG14 + PIK3C3 + BECN1/120227773 [BECN] activates MAP1LC3C group (MAP1LC3C, MAP1LC3B, MAP1LC3A, 120241760 [MAP1LC]).
- ATG3 activates MAP1LC3C group.
- TP53 induces expression of CDKN1A.
- CDKN1A inhibits CDK4/CDK6.
- CDK4/CDK6 phosphorylates RB1.
- RB1 dissociates from E2F1/E2F2/E2F3.
- GNB1 group (GNB1, GNB2, GNB3, GNB4, GNB5, GNG2, GNG3, GNG4, GNG5, GNG7, GNG10, GNG11, GNG12, GNG14, GNG13, GNGT1, GNGT2, 120244574 [GNG5]) activates PIK3CG/PIK3R5/PIK3R6 and HRAS/KRAS/NRAS.
- HRAS/KRAS/NRAS activates RAF1.
- RAF1 activates MAP2K1/MAP2K2 by phosphorylation.
- MAP2K1/MAP2K2 activates MAPK1/MAPK3 by phosphorylation.
- MAPK1/MAPK3 activates HIF1A and FOS/JUN by phosphorylation.
- HIF1A induces expression of VEGFA, 120231058 [CXCL1_2_3]/120231111 [CXCL1_2_3]/120231112 [CXCL1_2_3] and FGF2.
- FOS/JUN induces expression of PDGFB, VEGFA, ANGPT2, 120231058 [CXCL1_2_3]/120231111 [CXCL1_2_3]/120231112 [CXCL1_2_3] and FGF2.
- PIK3CG/PIK3R5/PIK3R6 indirectly activates PREX1.
- PREX1 activates RAC1.
- RAC1 indirectly activates MAPK8/MAPK10/MAPK9.
- MAPK8/MAPK10/MAPK9 activates NFKB1/RELA.
- NFKB1/RELA induces expression of IL6, CXCL8, 120231058 [CXCL1_2_3]/120231111 [CXCL1_2_3]/120231112 [CXCL1_2_3] and FGF2.
- SYK activates HRAS/KRAS/NRAS, PIK3CB group (PIK3CB, PIK3CD, PIK3CA, PIK3R1, PIK3R2, 120247089 [PIK3R1_2_3]) and PLCG2.
- PIK3CB group activates Phosphatidylinositol-3,4,5-trisphosphate.
- Phosphatidylinositol-3,4,5-trisphosphate activates AKT3/AKT2/AKT1.
- AKT3/AKT2/AKT1 indirectly activates MTOR.
- AKT3/AKT2/AKT1 activates CHUK/IKBKB/IKBKG by phosphorylation.
- NFKBIA dissociates from NFKB1/RELA.
- PLCG2 activates D-myo-Inositol 1,4,5-trisphosphate and Diacylglycerol.
- D-myo-Inositol 1,4,5-trisphosphate activates ITPR1/ITPR2/ITPR3.
- ITPR1/ITPR2/ITPR3 activates Calcium cation.
- Calcium cation activates CALML4 group (CALML4, CALM1, CALM2, CALM3, CALML6, 120237182 [CALM], 120237195 [CALM]).
- CALML4 group binds PPP3CA group (PPP3CA, PPP3CB, PPP3CC, PPP3R2, PPP3R1).
- PPP3CA group activates NFATC1 group (NFATC1, NFATC2, NFATC3, NFATC4) by dephosphorylation.
- NFATC1 group induces expression of RCAN1, 120231058 [CXCL1_2_3]/120231111 [CXCL1_2_3]/120231112 [CXCL1_2_3] and FGF2.
- PLCG1 activates D-myo-Inositol 1,4,5-trisphosphate and Diacylglycerol.
- MAP2K4/MAP2K7 activates MAPK8/MAPK10/MAPK9.
- MAPK8/MAPK10/MAPK9 activates FOS/JUN by phosphorylation.
- IL6ST activates JAK2.
- JAK2 activates STAT3.
- GSK3B inhibits CTNNB1 by phosphorylation.
- CTNNB1 activates TCF7 group (TCF7, TCF7L1, TCF7L2, LEF1).
- TCF7 group induces expression of JUN, CREB1, CCND1 and MYC.

[Genes]
- PIK3C3 (120223553): phosphatidylinositol 3-kinase catalytic subunit type 3 isoform X1 [K00914; EC 2.7.1.137]
- PIK3CB (120220979): phosphatidylinositol 4,5-bisphosphate 3-kinase catalytic subunit beta isoform [K00922; EC 2.7.1.153]
- PIK3CD (120233608): phosphatidylinositol 4,5-bisphosphate 3-kinase catalytic subunit delta isoform isoform X1 [K00922; EC 2.7.1.153]
- PIK3CA (120246696): phosphatidylinositol 4,5-bisphosphate 3-kinase catalytic subunit alpha isoform [K00922; EC 2.7.1.153]
- PLCG1 (120228585): 1-phosphatidylinositol 4,5-bisphosphate phosphodiesterase gamma-1 isoform X1 [K01116; EC 3.1.4.11]
- CDK4 (120248012): cyclin-dependent kinase 4 [K02089; EC 2.7.11.22]
- CDK6 (120247482): cyclin-dependent kinase 6 [K02091; EC 2.7.11.22]
- CTNNB1 (120230647): catenin beta-1 [K02105]
- BAX (120243716): apoptosis regulator BAX isoform X1 [K02159]
- CALML4 (120221982): LOW QUALITY PROTEIN: calmodulin-like protein 4 [K02183]
- CALM1 (120232098): calmodulin-1 [K02183]
- 120237182: calmodulin-like [K02183]
- 120237195: calmodulin-like protein 3 [K02183]
- CALM2 (120241014): calmodulin-2 [K02183]
- CALM3 (120241987): calmodulin-3 isoform X1 [K02183]
- CALML6 (120242524): calmodulin-like protein 6 [K02183]
- CASP3 (120246375): caspase-3 isoform X1 [K02187; EC 3.4.22.56]
- FADD (120233869): FAS-associated death domain protein [K02373]
- NFKB1 (120222817): nuclear factor NF-kappa-B p105 subunit isoform X1 [K02580]
- TCF7 (120238500): transcription factor 7 isoform X1 [K02620]
- PIK3R1 (120219997): phosphatidylinositol 3-kinase regulatory subunit alpha isoform X1 [K02649]
- PIK3R2 (120239233): phosphatidylinositol 3-kinase regulatory subunit beta [K02649]
- 120247089: phosphoinositide-3-kinase regulatory subunit alpha/beta/delta [K02649]
- HRAS (120223392): GTPase HRas isoform X1 [K02833]
- UBA52 (120229369): ubiquitin-60S ribosomal protein L40 [K02927]
- 120245021: ubiquitin-60S ribosomal protein L40-like isoform X1 [K02927]
- 120221591: ubiquitin-40S ribosomal protein S27a-like [K02977]
- 120226056: ubiquitin-40S ribosomal protein S27a-like [K02977]
- 120240784: ubiquitin-like [K02977]
- 120240826: ubiquitin-40S ribosomal protein S27a-like [K02977]
- 120242943: ubiquitin-40S ribosomal protein S27a-like [K02977]
- RPS27A (120243162): ubiquitin-40S ribosomal protein S27a [K02977]
- 120247899: ubiquitin-40S ribosomal protein S27a-like [K02977]
- GSK3B (120242922): glycogen synthase kinase-3 beta isoform X1 [K03083; EC 2.7.11.26]
- TNFRSF1A (120221151): tumor necrosis factor receptor superfamily member 1A isoform X1 [K03158]
- TRADD (120223347): tumor necrosis factor receptor type 1-associated DEATH domain protein isoform X1 [K03171]
- TRAF2 (120226445): TNF receptor-associated factor 2 [K03173; EC 2.3.2.27]
- TRAF3 (120244583): TNF receptor-associated factor 3 isoform X1 [K03174]
- 120223290: LOW QUALITY PROTEIN: complement C3-like [K03990]
- 120223291: LOW QUALITY PROTEIN: complement C3-like [K03990]
- 120226861: complement C3-like [K03990]
- 120229363: C-C chemokine receptor type 1-like [K04176]
- 120229313: C-C chemokine receptor type 3-like isoform X1 [K04178]
- CCR4 (120246271): C-C chemokine receptor type 4 [K04179]
- 120229184: C-C chemokine receptor type 5-like [K04180]
- CCR8 (120235073): C-C chemokine receptor type 8 [K04183]
- GNG12 (120220331): guanine nucleotide-binding protein G(I)/G(S)/G(O) subunit gamma-12 [K04347]
- GNG14 (120245305): putative guanine nucleotide-binding protein G(I)/G(S)/G(O) subunit gamma-14 [K04347]
- PPP3CA (120225617): serine/threonine-protein phosphatase 2B catalytic subunit alpha isoform [K04348; EC 3.1.3.16]
- PPP3CB (120233735): serine/threonine-protein phosphatase 2B catalytic subunit beta isoform isoform X1 [K04348; EC 3.1.3.16]
- PPP3CC (120239494): serine/threonine-protein phosphatase 2B catalytic subunit gamma isoform isoform X1 [K04348; EC 3.1.3.16]
- RAF1 (120231327): RAF proto-oncogene serine/threonine-protein kinase isoform X1 [K04366; EC 2.7.11.1]
- MAP2K1 (120221655): dual specificity mitogen-activated protein kinase kinase 1 [K04368; EC 2.7.12.2]
- MAP2K2 (120242086): dual specificity mitogen-activated protein kinase kinase 2 [K04369; EC 2.7.12.2]
- MAPK1 (120238830): mitogen-activated protein kinase 1 isoform X1 [K04371; EC 2.7.11.24]
- MAPK3 (120242212): mitogen-activated protein kinase 3 isoform X1 [K04371; EC 2.7.11.24]
- MYC (120240874): myc proto-oncogene protein [K04377]
- FOS (120231952): proto-oncogene c-Fos [K04379]
- FAS (120223778): tumor necrosis factor receptor superfamily member 6 [K04390]
- RAC1 (120227958): ras-related C3 botulinum toxin substrate 1 isoform X1 [K04392]
- CASP8 (120220675): caspase-8 [K04398; EC 3.4.22.61]
- CASP9 (120229837): caspase-9 isoform X1 [K04399; EC 3.4.22.62]
- MAP2K4 (120231429): dual specificity mitogen-activated protein kinase kinase 4 isoform X1 [K04430; EC 2.7.12.2]
- MAP2K7 (120244848): dual specificity mitogen-activated protein kinase kinase 7 isoform X1 [K04431; EC 2.7.12.2]
- MAP2K6 (120230246): dual specificity mitogen-activated protein kinase kinase 6 isoform X1 [K04433; EC 2.7.12.2]
- MAPK8 (120232781): mitogen-activated protein kinase 8 isoform X1 [K04440; EC 2.7.11.24]
- MAPK10 (120244180): mitogen-activated protein kinase 10 isoform X1 [K04440; EC 2.7.11.24]
- MAPK9 (120245677): mitogen-activated protein kinase 9 isoform X1 [K04440; EC 2.7.11.24]
- MAPK14 (120233796): mitogen-activated protein kinase 14 isoform X1 [K04441; EC 2.7.11.24]
- MAPK13 (120233829): mitogen-activated protein kinase 13 [K04441; EC 2.7.11.24]
- MAPK12 (120234701): mitogen-activated protein kinase 12 [K04441; EC 2.7.11.24]
- MAPK11 (120235253): mitogen-activated protein kinase 11 [K04441; EC 2.7.11.24]
- MAPKAPK2 (120245595): MAP kinase-activated protein kinase 2 isoform X1 [K04443; EC 2.7.11.1]
- NFATC1 (120240942): nuclear factor of activated T-cells, cytoplasmic 1 isoform X1 [K04446]
- JAK2 (120230974): tyrosine-protein kinase JAK2 isoform X1 [K04447; EC 2.7.10.2]
- JUN (120236252): transcription factor AP-1 [K04448]
- TP53 (120231386): cellular tumor antigen p53 isoform X1 [K04451]
- AKT3 (120235277): RAC-gamma serine/threonine-protein kinase [K04456; EC 2.7.11.1]
- AKT2 (120244696): RAC-beta serine/threonine-protein kinase [K04456; EC 2.7.11.1]
- AKT1 (120247774): RAC-alpha serine/threonine-protein kinase [K04456; EC 2.7.11.1]
- CHUK (120243217): inhibitor of nuclear factor kappa-B kinase subunit alpha isoform X1 [K04467; EC 2.7.11.10]
- TCF7L1 (120220478): transcription factor 7-like 1 isoform X1 [K04490]
- TCF7L2 (120235337): transcription factor 7-like 2 isoform X1 [K04491]
- LEF1 (120236146): lymphoid enhancer-binding factor 1 isoform X1 [K04492]
- EP300 (120235007): histone acetyltransferase p300 [K04498; EC 2.3.1.48]
- CREBBP (120236454): E1A/CREB-binding protein [K04498; EC 2.3.1.48]
- CCND1 (120233874): G1/S-specific cyclin-D1 [K04503]
- GNB1 (120242569): guanine nucleotide-binding protein G(I)/G(S)/G(T) subunit beta-1 [K04536]
- GNB2 (120223690): guanine nucleotide-binding protein G(I)/G(S)/G(T) subunit beta-2 isoform X1 [K04537]
- GNB4 (120246690): guanine nucleotide-binding protein subunit beta-4 [K04538]
- GNB5 (120235024): guanine nucleotide-binding protein subunit beta-5 isoform X1 [K04539]
- GNG3 (120249175): guanine nucleotide-binding protein G(I)/G(S)/G(O) subunit gamma-3 [K04540]
- GNG4 (120241831): guanine nucleotide-binding protein G(I)/G(S)/G(O) subunit gamma-4 [K04541]
- GNG5 (120241642): guanine nucleotide-binding protein G(I)/G(S)/G(O) subunit gamma-5 [K04542]
- 120244574: guanine nucleotide-binding protein G(I)/G(S)/G(O) subunit gamma-5-like [K04542]
- GNG7 (120242329): guanine nucleotide-binding protein G(I)/G(S)/G(O) subunit gamma-7 [K04543]
- GNG10 (120237008): guanine nucleotide-binding protein G(I)/G(S)/G(O) subunit gamma-10 [K04545]
- GNG11 (120234397): guanine nucleotide-binding protein G(I)/G(S)/G(O) subunit gamma-11 [K04546]
- GNG13 (120241598): guanine nucleotide-binding protein G(I)/G(S)/G(O) subunit gamma-13 [K04547]
- GNGT1 (120234413): guanine nucleotide-binding protein G(T) subunit gamma-T1 isoform X1 [K04548]
- GNGT2 (120229112): guanine nucleotide-binding protein G(I)/G(S)/G(O) subunit gamma-T2 [K04549]
- STAT3 (120248434): signal transducer and activator of transcription 3 isoform X1 [K04692]
- IRF9 (120247003): interferon regulatory factor 9 isoform X1 [K04693]
- BID (120243781): BH3-interacting domain death agonist isoform X1 [K04726]
- NFKBIA (120248609): NF-kappa-B inhibitor alpha [K04734]
- RELA (120240185): transcription factor p65 [K04735]
- ITPR1 (120237135): inositol 1,4,5-trisphosphate receptor type 1 isoform X1 [K04958]
- ITPR2 (120237482): inositol 1,4,5-trisphosphate receptor type 2 isoform X1 [K04959]
- ITPR3 (120238181): inositol 1,4,5-trisphosphate receptor type 3 isoform X1 [K04960]
- IL6ST (120239954): interleukin-6 receptor subunit beta isoform X1 [K05060]
- IFNAR1 (120229314): interferon alpha/beta receptor 1 [K05130]
- IFNAR2 (120229615): interferon alpha/beta receptor 2 [K05131]
- IFNGR1 (120239366): interferon gamma receptor 1 [K05132]
- TLR3 (120237778): toll-like receptor 3 [K05401]
- IL6 (120236228): interleukin-6 isoform X1 [K05405]
- TBK1 (120233179): serine/threonine-protein kinase TBK1 isoform X1 [K05410; EC 2.7.11.10]
- IRF3 (120244065): interferon regulatory factor 3 [K05411]
- CD86 (120237392): T-lymphocyte activation antigen CD86 isoform X1 [K05413]
- 120223241: interferon alpha-like [K05414]
- 120223242: interferon alpha-like [K05414]
- 120239878: interferon alpha-like [K05414]
- IFNB1 (120239877): interferon beta [K05415]
- CSF2 (120245487): granulocyte-macrophage colony-stimulating factor [K05427]
- VEGFA (120231199): vascular endothelial growth factor A [K05448]
- ANGPT2 (120221654): angiopoietin-2 isoform X1 [K05466]
- 120231058: growth-regulated protein homolog gamma-like [K05505]
- 120231111: growth-regulated protein homolog gamma-like isoform X1 [K05505]
- 120231112: growth-regulated protein homolog gamma-like [K05505]
- SRC (120228611): proto-oncogene tyrosine-protein kinase Src [K05704; EC 2.7.10.2]
- TICAM1 (120242077): TIR domain-containing adapter molecule 1 [K05842]
- LYN (120222462): tyrosine-protein kinase Lyn isoform X1 [K05854; EC 2.7.10.2]
- SYK (120237950): tyrosine-protein kinase SYK isoform X1 [K05855; EC 2.7.10.2]
- PLCG2 (120228197): 1-phosphatidylinositol 4,5-bisphosphate phosphodiesterase gamma-2 [K05859; EC 3.1.4.11]
- CREB1 (120220409): cyclic AMP-responsive element-binding protein 1 isoform X1 [K05870]
- PPP3R2 (120220964): calcineurin subunit B type 2 [K06268]
- PPP3R1 (120236651): calcineurin subunit B type 1 [K06268]
- ICAM1 (120244477): intercellular adhesion molecule 1 [K06490]
- RB1 (120220837): retinoblastoma-associated protein [K06618]
- E2F3 (120235248): transcription factor E2F3 isoform X1 [K06620]
- CDKN1A (120233834): cyclin-dependent kinase inhibitor 1 [K06625]
- 120221878: DLA class I histocompatibility antigen, A9/A9 alpha chain-like [K06751]
- 120221918: BOLA class I histocompatibility antigen, alpha chain BL3-7-like isoform X1 [K06751]
- 120222660: class I histocompatibility antigen, Gogo-B*0101 alpha chain-like [K06751]
- 120226363: H-2 class I histocompatibility antigen, Q10 alpha chain-like [K06751]
- MTOR (120233604): serine/threonine-protein kinase mTOR [K07203; EC 2.7.11.1]
- IKBKB (120233999): inhibitor of nuclear factor kappa-B kinase subunit beta [K07209; EC 2.7.11.10]
- IKBKG (120226622): NF-kappa-B essential modulator [K07210]
- IKBKE (120228866): inhibitor of nuclear factor kappa-B kinase subunit epsilon isoform X1 [K07211; EC 2.7.11.10]
- GNB3 (120220432): guanine nucleotide-binding protein G(I)/G(S)/G(T) subunit beta-3 [K07825]
- GNG2 (120247989): guanine nucleotide-binding protein G(I)/G(S)/G(O) subunit gamma-2 [K07826]
- KRAS (120223531): GTPase KRas [K07827]
- NRAS (120243068): GTPase NRas [K07828]
- HIF1A (120237461): hypoxia-inducible factor 1-alpha [K08268]
- 120227773: beclin [K08334]
- BECN1 (120248409): beclin [K08334]
- ATG3 (120244051): ubiquitin-like-conjugating enzyme ATG3 isoform X1 [K08343]
- 120221184: cytochrome c [K08738]
- 120221556: cytochrome c [K08738]
- 120224242: cytochrome c [K08738]
- 120230330: cytochrome c [K08738]
- 120231297: cytochrome c [K08738]
- 120232774: cytochrome c [K08738]
- 120233433: cytochrome c [K08738]
- 120236951: cytochrome c [K08738]
- 120247050: cytochrome c [K08738]
- UBC (120236092): polyubiquitin-C [K08770]
- HCK (120235421): hemopoietic cell kinase [K08893; EC 2.7.10.2]
- E2F2 (120232903): transcription factor E2F2 [K09389]
- IRF7 (120223400): interferon regulatory factor 7 [K09447]
- CXCL8 (120231052): interleukin-8 [K10030]
- MAP1LC3C (120226585): LOW QUALITY PROTEIN: microtubule-associated proteins 1A/1B light chain 3C [K10435]
- MAP1LC3B (120228326): microtubule-associated proteins 1A/1B light chain 3B [K10435]
- 120241760: microtubule-associated proteins 1A/1B light chain 3B-like [K10435]
- MAP1LC3A (120242783): microtubule-associated proteins 1A/1B light chain 3A [K10435]
- JAK1 (120232606): tyrosine-protein kinase JAK1 [K11217; EC 2.7.10.2]
- TYK2 (120244482): non-receptor tyrosine-protein kinase TYK2 isoform X1 [K11219; EC 2.7.10.2]
- STAT1 (120233455): signal transducer and activator of transcription 1-alpha/beta [K11220]
- STAT2 (120219936): signal transducer and activator of transcription 2 isoform X1 [K11221]
- PTGS2 (120248734): prostaglandin G/H synthase 2 [K11987; EC 1.14.99.1]
- PREX1 (120230448): phosphatidylinositol-3,4,5-trisphosphate-dependent Rac exchanger 1 protein [K12365]
- BAK1 (120238211): bcl-2 homologous antagonist/killer isoform X1 [K14021]
- ZFP36 (120244534): mRNA decay activator protein ZFP36 [K15308]
- EIF2AK2 (120248750): LOW QUALITY PROTEIN: interferon-induced, double-stranded RNA-activated protein kinase [K16195; EC 2.7.11.1]
- NFATC2 (120230427): nuclear factor of activated T-cells, cytoplasmic 2 isoform X1 [K17332]
- NFATC3 (120223543): nuclear factor of activated T-cells, cytoplasmic 3 isoform X1 [K17333]
- NFATC4 (120247040): nuclear factor of activated T-cells, cytoplasmic 4 isoform X1 [K17334]
- PDGFB (120233377): platelet-derived growth factor subunit B [K17386]
- E2F1 (120242807): transcription factor E2F1 [K17454]
- ATG14 (120237277): beclin 1-associated autophagy-related key regulator [K17889]
- RCAN1 (120229486): calcipressin-1 isoform X1 [K17901]
- FGF2 (120238033): LOW QUALITY PROTEIN: fibroblast growth factor 2 [K18497]
- PIK3CG (120241845): phosphatidylinositol 4,5-bisphosphate 3-kinase catalytic subunit gamma isoform [K21289; EC 2.7.1.153]
- PIK3R5 (120231403): phosphoinositide 3-kinase regulatory subunit 5 isoform X1 [K21290]
- PIK3R6 (120231484): phosphoinositide 3-kinase regulatory subunit 6 [K21290]
- 120248335: cell surface glycoprotein CD200 receptor 2-like [K21668]

Name of this pathway: Kaposi sarcoma-associated herpesvirus infection - Hyaena hyaena (striped hyena)
KEGG pathway hhv05167
Class: Human Diseases > Infectious disease: viral
